Reactions with no subsystem in Mobiluncus curtisii subsp holmesii ATCC 35242
Subsystem of AGORA2 Mobiluncus curtisii subsp holmesii ATCC 35242, a genome-scale metabolic model of Mobiluncus curtisii subsp holmesii ATCC 35242, version 2.01. It holds 1 reaction.

1. bio1
   0.0079397 10-Formyltetrahydrofolate + 0.0079397 2-Demethylmenaquinone 8 + 0.0079397 5-Methyltetrahydrofolate + 0.0079397 acyl carrier protein + 0.0018061 Peptidoglycan polymer (n subunits) + 0.0079397 Adenosylcobalamin + 0.0018061 Anteisoheptadecanoyllipoteichoic acid (n=24), linked, unsubstituted + 0.0018061 Anteisoheptadecanoyllipoteichoic acid (n=24), linked, N-acetyl-D-glucosamine + 0.0018061 Anteisoheptadecanoyllipoteichoic acid (n=24), linked, D-alanine substituted + 0.0018061 Anteisoheptadecanoyllipoteichoic acid (n=24), linked, glucose substituted + 0.26756 L-alanine + 0.0079397 S-Adenosyl-L-methionine + 0.1934 L-arginine + 0.14833 L-asparagine + 0.14833 L-aspartate + 41.2914 ATP + 0.0079397 calcium(2+) + 0.0079397 Chloride + 0.0085871 cardiolipin (tetraoctadecanoyl, n-C18:0) + 0.0085871 cardiolipin (14-methyl-hexadecanoyl, anteiso-C17) + 0.0085871 cardiolipin (15-methyl-hexadecanoyl, iso-C17) + 0.0079397 CoA + 0.0079397 Co2+ + 0.026124 CTP + 0.0079397 Cu2+ + 0.056954 L-cysteine + 0.01185 dATP + 0.015021 dCTP + 0.015021 dGTP + DNA replication + 0.01185 dTTP + 0.0079397 FAD + 0.0079397 Fe2+ + 0.0079397 Fe3+ + 0.261 L-glutamine + 0.261 L-glutamate + 0.40933 Glycine + 0.0018061 glycerol teichoic acid (n=45), linked, unsubstituted + 0.0018061 glycerol teichoic acid (n=45), linked, D-ala substituted + 0.0018061 glycerol teichoic acid (n=45), linked, glucose substituted + 0.0079397 Reduced glutathione + 0.042403 GTP + 41.257 H+ + 0.081948 L-histidine + 0.0018061 Isoheptadecanoyllipoteichoic acid (n=24), linked, unsubstituted + 0.0018061 Isoheptadecanoyllipoteichoic acid (n=24), linked, N-acetyl-D-glucosamine + 0.0018061 Isoheptadecanoyllipoteichoic acid (n=24), linked, D-alanine substituted + 0.0018061 Isoheptadecanoyllipoteichoic acid (n=24), linked, glucose substituted + 0.27043 L-isoleucine + 0.0079397 potassium + 0.34746 L-leucine + 0.3237 L-lysine + 0.1135 L-methionine + 0.0079397 magnesium + 0.0079397 Mn2+ + 0.0079397 Menaquinone 8 + 0.0079397 NAD+ + 0.0079397 NADP+ + 0.0085871 phosphatidylethanolamine (dioctadecanoyl, n-C18:0) + 0.0085871 Phosphatidylethanolamine (14-methyl-hexadecanoyl, anteiso-C17) + 0.0085871 Phosphatidylethanolamine (15-methyl-hexadecanoyl, iso-C17) + 0.0085871 Phosphatidylglycerol (dioctadecanoyl, n-C18:0) + 0.0085871 Phosphatidylglycerol (14-methyl-hexadecanoyl, anteiso-C17) + 0.0085871 Phosphatidylglycerol (15-methyl-hexadecanoyl, iso-C17) + 0.17619 L-phenylalanine + 0.0079397 Protoheme + 0.16103 L-proline + Protein biosynthesis + 0.0079397 Putrescine + 0.0079397 Pyridoxal 5-phosphate + 0.0079397 Ubiquinone-8 + 0.0079397 Riboflavin + RNA transcription + 0.21675 L-serine + 0.0079397 Siroheme + 0.0079397 sulfate + 0.0079397 Spermidine + 0.0018061 Stearoyllipoteichoic acid (n=24), linked, unsubstituted + 0.0018061 Stearoyllipoteichoic acid (n=24), linked, N-acetyl-D-glucosamine + 0.0018061 Stearoyllipoteichoic acid (n=24), linked, D-alanine substituted + 0.0018061 Stearoyllipoteichoic acid (n=24), linked, glucose substituted + 0.0018061 minor teichoic acid (acetylgalactosamine glucose phosphate, n=30) + 0.0079397 5,6,7,8-Tetrahydrofolate + 0.0079397 Thiamine diphosphate + 0.18684 L-threonine + 0.054496 L-tryptophan + 0.11104 L-tyrosine + 0.0018061 Undecaprenyl diphosphate + 0.001806 UDP-D-glucuronate + 0.028225 UTP + 0.30772 L-valine + 0.0079397 Zinc → 0.0072242 Peptidoglycan polymer (n-1 subunits) + 41.257 ADP + 0.0079397 apoprotein + Produced biomass + 0.0079397 Cobinamide + 0.0079397 5,6-Dimethylbenzimidazole + 45.354 H2O + 41.2491 phosphate + 0.18489 Diphosphate  (cytoplasm)